protein > synthesis > ribosome biogenesis > pre-rRNA processing and modifications > WD-repeat proteins
Chlamydomonas reinhardtii, MapMan bin assignment (MapMan 3, JGI v5.5)

Identifier: 29.2.2.3.4
Parent bin: protein > synthesis > ribosome biogenesis > pre-rRNA processing and modifications

Genes assigned to this bin (2):
- CHLRE_10g466250v5 (uncharacterized protein)
- CHLRE_06g255950v5 (uncharacterized protein)
